EMBL GEMs Defluviimonas alba cai42: Transport, Outer Membrane Porin
Organism: Defluviimonas alba cai42
75 reactions and 2 genes.
The model file names no subsystems; reactions are grouped by the subsystem or pathway that their identifiers have in BiGG, VMH, KEGG or MetaCyc, so a group may be only a fragment of its pathway.

1. 23cAMP transport via diffusion (extracellular to periplasm) (23CAMPtex)
   2',3'-Cyclic AMP [extracellular space] <-> 2',3'-Cyclic AMP [periplasm]

2. 23cCMP transport via diffusion (extracellular to periplasm) (23CCMPtex)
   2',3'-Cyclic CMP [extracellular space] <-> 2',3'-Cyclic CMP [periplasm]

3. 23cGMP transport via diffusion (extracellular to periplasm) (23CGMPtex)
   2',3'-Cyclic GMP [extracellular space] <-> 2',3'-Cyclic GMP [periplasm]

4. 23cUMP transport via diffusion (extracellular to periplasm) (23CUMPtex)
   2',3'-Cyclic UMP [extracellular space] <-> 2',3'-Cyclic UMP [periplasm]

5. Acetate transport via diffusion (extracellular to periplasm) (ACtex)
   Acetate [extracellular space] <-> Acetate [periplasm]
   Genes: WP_066816955.1

6. Agmatine transport via diffusion (extracellular to periplasm) (AGMtex)
   Agmatine [extracellular space] <-> Agmatine [periplasm]

7. L-alanine transport via diffusion (extracellular to periplasm) (ALAtex)
   L-Alanine [extracellular space] <-> L-Alanine [periplasm]

8. GlcNAc-anhMurNAc transport via diffusion (extracellular to periplasm) (ANHGMtex)
   N-Acetyl-D-glucosamine(anhydrous)N-Acetylmuramic acid [extracellular space] <-> N-Acetyl-D-glucosamine(anhydrous)N-Acetylmuramic acid [periplasm]

9. L-asparagine transport via diffusion (extracellular to periplasm) (ASNtex)
   L-Asparagine [extracellular space] <-> L-Asparagine [periplasm]

10. Arsenite transport via diffusion (extracellular to periplasm) (ASO3tex)
   Arsenite [extracellular space] <-> Arsenite [periplasm]

11. Butyrate transport via diffusion (extracellular to periplasm) (BUTtex)
   Butyrate (n-C4:0) [extracellular space] <-> Butyrate (n-C4:0) [periplasm]
   Genes: WP_066816955.1

12. Calcium (Ca+2) transport via diffusion (extracellular to periplasm) (CA2tex), EC 3.6.3.8
   Calcium [extracellular space] <-> Calcium [periplasm]
   Genes: WP_066816955.1

13. Cadmium (Cd+2) transport via diffusion (extracellular to periplasm) (CD2tex)
   Cadmium [extracellular space] <-> Cadmium [periplasm]
   Genes: WP_066816955.1

14. Citrate transport via diffusion (extracellular to periplasm) (CITtex)
   Citrate [extracellular space] <-> Citrate [periplasm]

15. Chloride (Cl-1) transport via diffusion (extracellular to periplasm) (CLtex)
   Chloride [extracellular space] <-> Chloride [periplasm]
   Genes: WP_066816955.1

16. CO2 transport via diffusion (extracellular to periplasm) (CO2tex)
   CO2 [extracellular space] <-> CO2 [periplasm]
   Genes: WP_066816955.1

17. Cobalt (Co+2) transport via diffusion (extracellular to periplasm) (COBALT2tex)
   Co2+ [extracellular space] <-> Co2+ [periplasm]
   Genes: WP_066816955.1

18. Copper (Cu+2) transport via diffusion (extracellular to periplasm) (CU2tex)
   Cu2+ [extracellular space] <-> Cu2+ [periplasm]
   Genes: WP_066816955.1

19. D-Alanine transport via diffusion (extracellular to periplasm) (DALAtex)
   D-Alanine [extracellular space] <-> D-Alanine [periplasm]

20. Decanoate transport via diffusion (extracellular to periplasm) (DCAtex)
   Decanoate (n-C10:0) [extracellular space] <-> Decanoate (n-C10:0) [periplasm]

21. Ethanol transport via diffusion (extracellular to periplasm) (ETOHtex)
   Ethanol [extracellular space] <-> Ethanol [periplasm]
   Genes: WP_066816955.1

22. Iron (II) transport via diffusion (extracellular to periplasm) (FE2tex)
   Fe2+ [extracellular space] <-> Fe2+ [periplasm]
   Genes: WP_066816955.1

23. Iron (III) transport via diffusion (extracellular to periplasm) (FE3tex)
   Fe3+ [extracellular space] <-> Fe3+ [periplasm]
   Genes: WP_066816955.1

24. Formate transport via diffusion (extracellular to periplasm) (FORtex)
   Formate [extracellular space] <-> Formate [periplasm]
   Genes: WP_066816955.1

25. Glycero-3-phosphocholine transport via diffusion (extracellular to periplasm) (G3PCtex)
   Sn-Glycero-3-phosphocholine [extracellular space] <-> Sn-Glycero-3-phosphocholine [periplasm]

26. D-galacturonate transport via diffusion (extracellular to periplasm) (GALURtex)
   D-Galacturonate [extracellular space] <-> D-Galacturonate [periplasm]
   Genes: WP_066816955.1

27. D-glucuronat transport via diffusion (extracellular to periplasm) (GLCURtex)
   D-Glucuronate [extracellular space] <-> D-Glucuronate [periplasm]
   Genes: WP_066816955.1

28. L-glutamine transport via diffusion (extracellular to periplasm) (GLNtex)
   L-Glutamine [extracellular space] <-> L-Glutamine [periplasm]

29. Glycine betaine transport via diffusion (extracellular to periplasm) (GLYBtex)
   Glycine betaine [extracellular space] <-> Glycine betaine [periplasm]

30. Glycerol-2-phosphate transport via diffusion (extracellular to periplasm) (GLYC2Ptex)
   Glycerol 2-phosphate [extracellular space] <-> Glycerol 2-phosphate [periplasm]

31. Glycerol transport via diffusion (extracellular to periplasm) (GLYCtex)
   Glycerol [extracellular space] <-> Glycerol [periplasm]
   Genes: WP_066816955.1

32. Glycine transport via diffusion (extracellular to periplasm) (GLYtex)
   Glycine [extracellular space] <-> Glycine [periplasm]

33. Glutathione transport via diffusion (extracellular to periplasm) (GTHRDtex)
   Reduced glutathione [extracellular space] <-> Reduced glutathione [periplasm]

34. H2O transport via diffusion (extracellular to periplasm) (H2Otex)
   H2O [extracellular space] <-> H2O [periplasm]
   Genes: WP_066810024.1 or WP_066816955.1 (can also be spontaneous)

35. Hydrogen transport via diffusion (extracellular to periplasm) (H2tex)
   H2 [extracellular space] <-> H2 [periplasm]
   Genes: WP_066816955.1

36. Mercury (Hg+2) transport via diffusion (extracellular to periplasm) (HG2tex)
   Hg2+ [extracellular space] <-> Hg2+ [periplasm]

37. Proton transport via diffusion (extracellular to periplasm) (Htex)
   H+ [extracellular space] <-> H+ [periplasm]
   Genes: WP_066816955.1

38. Hexanoate transport via diffusion (extracellular to periplasm) (HXAtex)
   Hexanoate (n-C6:0) [extracellular space] <-> Hexanoate (n-C6:0) [periplasm]

39. Hypoxanthine transport via diffusion (extracellular to periplasm) (HYXNtex)
   Hypoxanthine [extracellular space] <-> Hypoxanthine [periplasm]
   Genes: WP_066816955.1

40. Citrate transport via diffusion extracellular to periplasm (ICITtex)
   Isocitrate [extracellular space] <-> Isocitrate [periplasm]

41. L-isoleucine transport via diffusion (extracellular to periplasm) (ILEtex)
   L-Isoleucine [extracellular space] <-> L-Isoleucine [periplasm]
   Genes: WP_066816955.1

42. Potassium transport via diffusion (extracellular to periplasm) (Ktex)
   Potassium [extracellular space] <-> Potassium [periplasm]
   Genes: WP_066816955.1

43. L-leucine transport via diffusion (extracellular to periplasm) (LEUtex)
   L-Leucine [extracellular space] <-> L-Leucine [periplasm]
   Genes: WP_066816955.1

44. L-lysine transport via diffusion (extracellular to periplasm) (LYStex)
   L-Lysine [extracellular space] <-> L-Lysine [periplasm]
   Genes: WP_066816955.1

45. Methanol transport via diffusion (extracellular to periplasm) (MEOHtex)
   Methanol [extracellular space] <-> Methanol [periplasm]
   Genes: WP_066816955.1

46. L-methionine transport via diffusion (extracellular to periplasm) (METtex)
   L-Methionine [extracellular space] <-> L-Methionine [periplasm]

47. Magnesium (Mg+2) transport via diffusion (extracellular to periplasm) (MG2tex)
   Magnesium [extracellular space] <-> Magnesium [periplasm]
   Genes: WP_066816955.1

48. Manganese (Mn+2) transport via diffusion (extracellular to periplasm) (MNtex)
   Mn2+ [extracellular space] <-> Mn2+ [periplasm]
   Genes: WP_066816955.1

49. Molybdate transport via diffusion (extracellular to periplasm) (MOBDtex)
   Molybdate [extracellular space] <-> Molybdate [periplasm]
   Genes: WP_066816955.1

50. Nitrious oxide transport via diffusion (extracellular to periplasm) (N2Otex)
   Nitrous oxide [extracellular space] <-> Nitrous oxide [periplasm]

51. Sodium transport via diffusion (extracellular to periplasm) (NAtex)
   Sodium [extracellular space] <-> Sodium [periplasm]
   Genes: WP_066816955.1

52. Ammonia transport via diffusion (extracellular to periplasm) (NH4tex)
   Ammonium [extracellular space] <-> Ammonium [periplasm]
   Genes: WP_066816955.1 (can also be spontaneous)

53. Nickel transport via diffusion (extracellular to periplasm) (NI2tex)
   Nickel [extracellular space] <-> Nickel [periplasm]
   Genes: WP_066816955.1

54. Nitrite transport via diffusion (extracellular to periplasm) (NO2tex)
   Nitrite [extracellular space] <-> Nitrite [periplasm]
   Genes: WP_066816955.1

55. Nitrate transport via diffusion (extracellular to periplasm) (NO3tex)
   Nitrate [extracellular space] <-> Nitrate [periplasm]
   Genes: WP_066816955.1

56. Nitric oxide transport via diffusion (extracellular to periplasm) (NOtex)
   Nitric oxide [extracellular space] <-> Nitric oxide [periplasm]

57. Octanoate transport via diffusion (extracellular to periplasm) (OCTAtex)
   Octanoate (n-C8:0) [extracellular space] <-> Octanoate (n-C8:0) [periplasm]

58. Ornithine transport via diffusion (extracellular to periplasm) (ORNtex)
   Ornithine [extracellular space] <-> Ornithine [periplasm]

59. Phosphate transport via diffusion (extracellular to periplasm) (PItex)
   Phosphate [extracellular space] <-> Phosphate [periplasm]
   Genes: WP_066816955.1

60. Propionate transport via diffusion (PPAtex)
   Propionate (n-C3:0) [extracellular space] <-> Propionate (n-C3:0) [periplasm]
   Genes: WP_066816955.1

61. L-Prolinylglycine transport via diffusion (extracellular to periplasm) (PROGLYtex)
   L-Prolinylglycine [extracellular space] <-> L-Prolinylglycine [periplasm]

62. Psicoselysine transporter via diffusion (extracellular) (PSCLYStex)
   Psicoselysine [extracellular space] <-> Psicoselysine [periplasm]

63. Pyruvate transport via diffusion (extracellular to periplasm) (PYRtex)
   Pyruvate [extracellular space] <-> Pyruvate [periplasm]
   Genes: WP_066816955.1

64. Ribose transport via diffusion (extracellular to periplasm) (RIBtex)
   D-Ribose [extracellular space] <-> D-Ribose [periplasm]

65. L-serine transport via diffusion (extracellular to periplasm) (SERtex)
   L-Serine [extracellular space] <-> L-Serine [periplasm]

66. Sulfite transport via diffusion (extracellular to periplasm) (SO3tex)
   Sulfite [extracellular space] <-> Sulfite [periplasm]
   Genes: WP_066816955.1

67. Sulfate transport via diffusion (extracellular to periplasm) (SO4tex)
   Sulfate [extracellular space] <-> Sulfate [periplasm]
   Genes: WP_066816955.1

68. Sucrose transport transport via diffusion (extracellular to periplasm) (SUCRtex)
   Sucrose [extracellular space] <-> Sucrose [periplasm]

69. Taurine transport via diffusion (extracellular to periplasm) (TAURtex)
   Taurine [extracellular space] <-> Taurine [periplasm]
   Genes: WP_066816955.1

70. Thiosulfate transport via diffusion (extracellular to periplasm) (TSULtex)
   Thiosulfate [extracellular space] <-> Thiosulfate [periplasm]
   Genes: WP_066816955.1

71. L-tyrosine transport via diffusion (extracellular to periplasm) (TYRtex)
   L-Tyrosine [extracellular space] <-> L-Tyrosine [periplasm]

72. Urea transport via diffusion (extracellular to periplasm) (UREAtex)
   Urea [extracellular space] <-> Urea [periplasm]

73. L-valine transport via diffusion (extracellular to periplasm) (VALtex)
   L-Valine [extracellular space] <-> L-Valine [periplasm]
   Genes: WP_066816955.1

74. D-xylose transport via diffusion (extracellular to periplasm) (XYLtex)
   D-Xylose [extracellular space] <-> D-Xylose [periplasm]

75. Zinc (Zn+2) transport via diffusion (extracellular to periplasm) (Zn2tex)
   Zinc [extracellular space] <-> Zinc [periplasm]
   Genes: WP_066816955.1